MapMan bin: Carbohydrate metabolism > starch metabolism > degradation > sugar translocation > maltose transporter (MEX)
Species: Sequoiadendron giganteum
Database: MapMan bin assignment (PLAZA 5.0)
Identifier: 3.2.3.4.1
Parent bin: Carbohydrate metabolism > starch metabolism > degradation > sugar translocation

Genes assigned to this bin (1):
- SEGI_37553
